Glycosylphosphatidylinositol-anchor biosynthesis in Trichoderma guizhouense

Class: Glycolipid biosynthesis. Proteins placed by automatic annotation (unreviewed entries).

Other members. Genes: A0O28_0111810 (A0A1T3C4S9), A0O28_0012520 (A0A1T3CAM9), A0O28_0096550 (A0A1T3CFC6), A0O28_0107160 (A0A1T3CIV0), A0O28_0107710 (A0A1T3CJ09), A0O28_0081780 (A0A1T3CK31), A0O28_0082460 (A0A1T3CKA6), A0O28_0083330 (A0A1T3CKI1), A0O28_0097790 (A0A1T3CQY9), A0O28_0098950 (A0A1T3CR88), A0O28_0023840 (A0A1T3CSN2), A0O28_0025410 (A0A1T3CT31), A0O28_0027250 (A0A1T3CTI8), A0O28_0027550 (A0A1T3CTP8), A0O28_0029500 (A0A1T3CU69), A0O28_0073520 (A0A1T3CVR7), A0O28_0067530 (A0A1T3CZU1)
